# Integrated stress response (ISR) signaling pathway - Aeromonas schubertii
KEGG pathway asr04156
Organism: Aeromonas schubertii (Prokaryotes > Bacteria > other Gammaproteobacteria > Aeromonas)
The steps and any description are KEGG's general ones. This genome's genes are matched to them by orthology.
Only part of this genome's gene assignments is listed here.
Class: Cellular Processes > Cell growth and death

Genes
dnaK (WL1483_830): molecular chaperone DnaK [K04043]
groL (WL1483_4310): chaperonin GroEL [K04077; EC 5.6.1.7]
htpG (WL1483_3770): molecular chaperone HtpG [K04079]
